# Pentose and glucuronate interconversions - Dorea longicatena
KEGG pathway dlo00040
Organism: Dorea longicatena (Prokaryotes > Bacteria > Clostridia > Dorea)
Genes are placed on KEGG's reference pathway by orthology. The organism may not use every step.
Class: Metabolism > Carbohydrate metabolism

Reactions:
- Xylitol <=> D-Xylulose. Xylitol + NAD+ <=> D-Xylulose + NADH + H+ (R01896, EC 1.1.1.14). Catalysed by L-iditol 2-dehydrogenase: K5I24_13925.
- D-Xylulose <=> D-Xylulose 5-phosphate. ATP + D-Xylulose <=> ADP + D-Xylulose 5-phosphate (R01639, EC 2.7.1.17). Catalysed by xylulokinase: xylB (K5I24_12100).
- D-Ribulose 5-phosphate <=> D-Xylulose 5-phosphate (R01529, EC 5.1.3.1). Catalysed by ribulose-phosphate 3-epimerase: rpe (K5I24_14895).
- L-Arabinose <=> L-Ribulose (R01761, EC 5.3.1.4). Catalysed by L-arabinose isomerase: araA (K5I24_10890).
- L-Ribulose 5-phosphate <=> D-Xylulose 5-phosphate (R05850, EC 5.1.3.4). Catalysed by L-ribulose-5-phosphate 4-epimerase: K5I24_10900.
